238.47 (emmamglass/ProbioticsAndWomensHealth): beta-Alanine metabolism
Organism: Elizabethkingia meningoseptica
5 reactions and 6 genes.
The model file names no subsystems; reactions are grouped by the subsystem or pathway that their identifiers have in BiGG, VMH, KEGG or MetaCyc, so a group may be only a fragment of its pathway.
Gene identifiers with a prefix, such as ngv:CDO52_07320, appear to be sequence matches in KEGG and can belong to other species.

1. 3-Hydroxypropionyl-CoA hydro-lyase, EC 4.2.1.116, 4.2.1.17
   3-Hydroxypropanoyl-CoA <-> H2O + Acrylyl-CoA  (cytosol)
   Genes: ngv:CDO52_07320 or spor:SporoP33_05790

2. Propanoyl-Coa:(Acceptor) 2,3-Oxidoreductase, EC 1.3.99.3
   Acrylyl-CoA + FADH2 -> FAD + Propionyl-CoA  (cytosol)
   Genes: spdr:G6053_20605

3. 3-aminopropanal:NAD+ oxidoreductase, EC 1.2.1.-, 1.2.1.19, 1.2.1.3
   3-Aminopropanal + H2O + NAD <-> NADH + 2 H+ + beta-Alanine  (cytosol)
   Genes: emg:BBD33_12290

4. Pantoate:Beta-Alanine Ligase (Amp-Forming), EC 6.3.2.1
   ATP + beta-Alanine + Pantoate -> PAN + PPi + AMP + 2 H+  (cytosol)
   Genes: emg:BBD33_07015

5. L-Aspartate 1-Carboxy-Lyase (Beta-Alanine-Forming), EC 4.1.1.11, 4.1.1.15
   L-Aspartate + H+ -> beta-Alanine + CO2  (cytosol)
   Genes: emg:BBD33_01025